Organism: Miscanthus sinensis
Source: MapMan bin assignment (PLAZA 5.0)

Genes assigned to this bin (2):
- Misin05G216900
- Misin06G215700

MapMan bin: Solute transport > channels > VIC superfamily > voltage-gated calcium cation channel (TPC)
Identifier: 24.3.2.1
Parent bin: Solute transport > channels > VIC superfamily
